Organism: Pyrus bretschneideri
Source: PlantRegMap
Method: promoter scan with the factor's binding motif, no further support

Genes with the motif in their promoter (152):
Pbr000136.1, Pbr000373.1, Pbr000500.1, Pbr001247.1, Pbr001312.1, Pbr001362.1, Pbr001450.1, Pbr001497.1, Pbr001811.1, Pbr002457.1, Pbr002622.1, Pbr002740.1, Pbr003547.1, Pbr003796.1, Pbr003935.1, Pbr004344.1, Pbr004725.1, Pbr004726.1, Pbr005358.1, Pbr005772.1, Pbr006327.1, Pbr006570.1, Pbr006765.1, Pbr006855.1, Pbr007116.1,
Pbr007194.1, Pbr007195.1, Pbr007265.1, Pbr007306.1, Pbr008172.1, Pbr008375.1, Pbr008422.1, Pbr009377.1, Pbr009558.1, Pbr009588.1, Pbr010298.1, Pbr010702.1, Pbr010941.1, Pbr011297.1, Pbr012785.1, Pbr012823.1, Pbr012879.1, Pbr012898.1, Pbr013351.1, Pbr013828.1, Pbr013894.1, Pbr014062.1, Pbr015254.1, Pbr015684.2, Pbr015818.1,
Pbr016047.1, Pbr016144.1, Pbr016171.1, Pbr017220.1, Pbr017242.1, Pbr017388.1, Pbr018465.1, Pbr018918.1, Pbr019348.1, Pbr019790.1, Pbr020093.1, Pbr020255.1, Pbr020387.1, Pbr020641.1, Pbr020782.1, Pbr020855.1, Pbr021105.1, Pbr021588.1, Pbr021651.1, Pbr021739.1, Pbr022251.1, Pbr022620.1, Pbr022691.1, Pbr022836.1, Pbr023062.1,
Pbr023683.1, Pbr023956.1, Pbr024204.1, Pbr024318.1, Pbr024531.1, Pbr024744.1, Pbr025307.1, Pbr025355.1, Pbr025488.1, Pbr025818.1, Pbr025983.1, Pbr026101.1, Pbr026751.1, Pbr026942.1, Pbr027210.1, Pbr027402.1, Pbr027693.1, Pbr028058.1, Pbr028221.1, Pbr028507.1, Pbr028561.1, Pbr028899.1, Pbr028974.2, Pbr029106.1, Pbr029551.1,
Pbr029625.1, Pbr029789.1, Pbr029919.1, Pbr030211.1, Pbr030229.1, Pbr030304.1, Pbr030616.1, Pbr031290.1, Pbr031607.1, Pbr032410.1, Pbr032767.1, Pbr032845.1, Pbr033071.1, Pbr033108.1, Pbr033327.1, Pbr033622.1, Pbr033943.1, Pbr034016.1, Pbr034312.1, Pbr034765.1, Pbr034782.1, Pbr034827.1, Pbr035053.1, Pbr035057.1, Pbr036134.1,
Pbr036232.1, Pbr036578.1, Pbr037018.1, Pbr037176.1, Pbr037794.1, Pbr038339.1, Pbr038548.1, Pbr038596.1, Pbr039138.1, Pbr039502.1, Pbr039719.1, Pbr039748.1, Pbr040022.1, Pbr041209.1, Pbr041313.1, Pbr041427.1, Pbr041678.1, Pbr041857.1, Pbr041901.1, Pbr041991.1, Pbr042050.1, Pbr042092.1, Pbr042159.1, Pbr042160.2, Pbr042213.1,
Pbr042579.1, Pbr042734.1

Regulon: Pbr020171.1 targets
